EMBL GEMs Clostridium magnum DSM 2767: Alternate Carbon Metabolism
Organism: Clostridium magnum DSM 2767
98 reactions and 101 genes.
The model file names no subsystems; reactions are grouped by the subsystem or pathway that their identifiers have in BiGG, VMH, KEGG or MetaCyc, so a group may be only a fragment of its pathway.

1. 2-dehydro-D-gluconate reductase (NADH)
   H+ + NADH + 2-Dehydro-D-gluconate -> D-Gluconate + NAD+  (cytosol)
   Genes: WP_066617894.1

2. 2-dehydro-D-gluconate reductase (NADPH), EC 1.1.1.215
   H+ + NADPH + 2-Dehydro-D-gluconate -> D-Gluconate + NADP+  (cytosol)
   Genes: WP_066617894.1

3. 3-hydroxycinnamate hydroxylase, EC 1.14.13.127
   3-hydroxycinnamic acid + H+ + NADH + O2 -> 2,3-dihydroxicinnamic acid + H2O + NAD+  (cytosol)

4. 2,3-dihydroxycinnamate 1,2-dioxygenase, EC 1.13.11.16
   2,3-dihydroxicinnamic acid + O2 -> H+ + 2-hydroxy-6-ketononatrienedioate  (cytosol)

5. 2-hydroxy-6-ketononotrienedioate hydrolase, EC 3.7.1.14
   H2O + 2-hydroxy-6-ketononatrienedioate -> Fumarate + H+ + 2-Oxopent-4-enoate  (cytosol)

6. 2-oxopent-4-enoate hydratase, EC 4.2.1.80
   H2O + 2-Oxopent-4-enoate -> 4-Hydroxy-2-oxopentanoate  (cytosol)
   Genes: WP_082831775.1

7. 4-hydroxy-2-oxopentanoate aldolase, EC 4.1.3.39
   4-Hydroxy-2-oxopentanoate -> Acetaldehyde + Pyruvate  (cytosol)
   Genes: WP_066617863.1

8. Methylisocitrate lyase, EC 4.1.3.30
   Methylisocitrate <-> Pyruvate + Succinate  (cytosol)

9. 3-(3-hydroxy-phenyl)propionate hydroxylase, EC 1.14.13.127
   3-(3-hydroxy-phenyl)propionate + H+ + NADH + O2 -> 3-(2,3-Dihydroxyphenyl)propanoate + H2O + NAD+  (cytosol)

10. 2,3-dihydroxypheylpropionate 1,2-dioxygenase, EC 1.13.11.16
   3-(2,3-Dihydroxyphenyl)propanoate + O2 -> H+ + 2-Hydroxy-6-oxonona-2,4-diene-1,9-dioate  (cytosol)

11. 2-hydroxy-6-ketonona-2,4-dienedioic acid hydrolase, EC 3.7.1.14
   H2O + 2-Hydroxy-6-oxonona-2,4-diene-1,9-dioate -> H+ + 2-Oxopent-4-enoate + Succinate  (cytosol)

12. Acetyl-CoA:acetoacetyl-CoA transferase, EC 2.8.3.8
   Acetoacetate + Acetyl-CoA -> Acetoacetyl-CoA + Acetate  (cytosol)
   Genes: WP_066629692.1 and WP_066629695.1

13. Alcohol dehydrogenase (methanol), EC 1.1.1.244
   Methanol + NAD+ <-> Formaldehyde + H+ + NADH  (cytosol)

14. Alcohol dehydrogenase (glycerol), EC 1.1.1.72
   D-Glyceraldehyde + H+ + NADH <-> Glycerol + NAD+  (cytosol)
   Genes: WP_066630920.1

15. Glycerol dehydrogenase, EC 1.1.1.6
   Glycerol + NAD+ -> Dihydroxyacetone + H+ + NADH  (cytosol)
   Genes: WP_066625215.1 or WP_066628980.1

16. Glycerol kinase, EC 2.7.1.30
   ATP + Glycerol -> ADP + Glycerol 3-phosphate + H+  (cytosol)
   Genes: WP_066618900.1 or WP_073393382.1

17. Glycerol-3-phosphate dehydrogenase (NADP), EC 1.1.1.94
   Glycerol 3-phosphate + NADP+ <-> Dihydroxyacetone phosphate + H+ + NADPH  (cytosol)
   Genes: WP_066619918.1

18. Alkaline phosphatase, EC 3.1.3.2
   Dihydroxyacetone phosphate + H2O -> Dihydroxyacetone + Phosphate  (cytosol)
   Genes: WP_066626565.1

19. Tagatose-bisphosphate aldolase, EC 4.1.2.40
   D-Tagatose 1,6-biphosphate <-> Dihydroxyacetone phosphate + Glyceraldehyde 3-phosphate  (cytosol)

20. Glycerol-3-phosphatase, EC 3.1.3.21
   Glycerol 3-phosphate + H2O -> Glycerol + Phosphate  (cytosol)
   Genes: WP_066631214.1

21. Alcohol dehydrogenase (butanol), EC 1.1.1, 1.1.1.-
   NAD+ + Butanol <-> Butanal + H+ + NADH  (cytosol)
   Genes: WP_066623676.1 or WP_066630920.1

22. Allantoate amidohydrolase, EC 3.5.3.9
   Allantoate + 2 H+ + 2 H2O -> CO2 + 2 Ammonium + (-)-Ureidoglycolate  (cytosol)
   Genes: WP_066624729.1

23. Altronate hydrolase, EC 4.2.1.7
   D-Altronate -> 2-Dehydro-3-deoxy-D-gluconate + H2O  (cytosol)
   Genes: WP_066628305.1 or WP_066630921.1

24. 2-dehydro-3-deoxygluconokinase, EC 2.7.1.45
   2-Dehydro-3-deoxy-D-gluconate + ATP -> 2-Dehydro-3-deoxy-D-gluconate 6-phosphate + ADP + H+  (cytosol)
   Genes: WP_066624459.1 or WP_066628336.1

25. N-acetyl-D-mannosamine kinase, EC 2.7.1.60
   N-Acetyl-D-mannosamine + ATP -> N-Acetyl-D-mannosamine 6-phosphate + ADP + H+  (cytosol)
   Genes: WP_066630578.1

26. N-acetylmannosamine 6-phosphate epimerase, EC 5.1.3.9
   N-Acetyl-D-mannosamine 6-phosphate <-> N-Acetyl-D-glucosamine 6-phosphate  (cytosol)

27. L-fucose isomerase, EC 5.3.1.3
   D Arabinose <-> D-Ribulose  (cytosol)
   Genes: WP_066623365.1

28. L-arabinose isomerase, EC 5.3.1.4
   L-Arabinose <-> L-Ribulose  (cytosol)
   Genes: WP_066626131.1

29. L-ribulokinase (L-ribulose), EC 2.7.1.16
   ATP + L-Ribulose -> ADP + H+ + L-Ribulose 5-phosphate  (cytosol)
   Genes: WP_066626157.1

30. L-ribulose-phosphate 4-epimerase, EC 5.1.3.4
   L-Ribulose 5-phosphate <-> D-Xylulose 5-phosphate  (cytosol)
   Genes: WP_066626149.1

31. Acetyl-CoA:butyrate-CoA transferase, EC 2.8.3.8
   Acetyl-CoA + Butyrate (n-C4:0) -> Acetate + Butanoyl-CoA  (cytosol)
   Genes: WP_066629692.1 and WP_066629695.1

32. 3,5-cyclic-nucleotide phosphodiesterase
   H2O + Cyclic diguanosine monophosphate -> H+ + 5-Phosphoguanylyl(3->5)guanosine  (cytosol)
   Genes: WP_066621913.1 or WP_066622080.1 or WP_066622711.1 or WP_066622723.1 or WP_066623188.1 or WP_066626306.1 or WP_066626585.1 or WP_066629463.1 or WP_082831815.1 or WP_082831877.1 or WP_082831972.1 or WP_082832068.1

33. Deoxyribokinase, EC 2.7.1.15
   ATP + Deoxyribose -> 2-Deoxy-D-ribose 5-phosphate + ADP + H+  (cytosol)
   Genes: WP_066616403.1

34. Deoxyribose-phosphate aldolase, EC 4.1.2.4
   2-Deoxy-D-ribose 5-phosphate -> Acetaldehyde + Glyceraldehyde 3-phosphate  (cytosol)
   Genes: WP_066625004.1

35. Phosphopentomutase 2 (deoxyribose), EC 5.4.2.7
   2-Deoxy-D-ribose 1-phosphate <-> 2-Deoxy-D-ribose 5-phosphate  (cytosol)
   Genes: WP_066619451.1

36. Beta-fructofuranosidase, EC 3.2.1.26
   H2O + Sucrose 6-phosphate -> D-Fructose + D-Glucose 6-phosphate  (cytosol)
   Genes: WP_066624475.1

37. Hexokinase (D-fructose:ATP), EC 2.7.1.4
   ATP + D-Fructose -> ADP + D-Fructose 6-phosphate + H+  (cytosol)
   Genes: WP_066624482.1

38. D-fructose 6-phosphate phosphatase
   D-Fructose 6-phosphate + H2O -> D-Fructose + Phosphate  (cytosol)
   Genes: WP_066631214.1

39. Mannitol-1-phosphate 5-dehydrogenase, EC 1.1.1.17
   D-Mannitol 1-phosphate + NAD+ <-> D-Fructose 6-phosphate + H+ + NADH  (cytosol)
   Genes: WP_066616802.1

40. Mannose-6-phosphate isomerase, EC 5.3.1.8
   D-Mannose 6-phosphate <-> D-Fructose 6-phosphate  (cytosol)
   Genes: WP_066621562.1 or WP_066627754.1 or WP_066627849.1 or WP_066628100.1 or WP_066628165.1

41. Fructoselysine phosphate deglycase
   Fructoselysine Phosphate + H2O <-> D-Glucose 6-phosphate + L-Lysine  (cytosol)
   Genes: WP_066626078.1

42. Phosphoglucomutase, EC 5.4.2.5
   D-Glucose 1-phosphate <-> D-Glucose 6-phosphate  (cytosol)
   Genes: WP_066627655.1 or WP_066630158.1

43. Formyl-CoA Transferase, EC 2.8.3.16
   Formyl-CoA + Oxalate <-> Formate + Oxalyl-CoA  (cytosol)
   Genes: WP_066626014.1

44. Fructose-1-phosphate kinase, EC 2.7.1.56
   ATP + D-Fructose 1-phosphate -> ADP + D-Fructose 1,6-bisphosphate + H+  (cytosol)
   Genes: WP_066623208.1

45. Fructoselysine 3-epimerase
   Psicoselysine <-> Fructoselysine  (cytosol)
   Genes: WP_066626084.1

46. Fructoselysine Kinase
   ATP + Fructoselysine -> ADP + Fructoselysine Phosphate + H+  (cytosol)
   Genes: WP_082831999.1

47. Galactarate dehydratase, EC 4.2.1.42
   D-Galactarate -> 5-Dehydro-4-deoxy-D-glucarate + H2O  (cytosol)
   Genes: WP_066629892.1

48. 5-dehydro-4-deoxyglucarate aldolase, EC 4.1.2.20
   5-Dehydro-4-deoxy-D-glucarate -> 2-Hydroxy-3-oxopropanoate + Pyruvate  (cytosol)

49. Hydroxypyruvate isomerase, EC 5.3.1.22
   Hydroxypyruvate <-> 2-Hydroxy-3-oxopropanoate  (cytosol)
   Genes: WP_066630051.1

50. Tartronate semialdehyde reductase, EC 1.1.1.60
   2-Hydroxy-3-oxopropanoate + H+ + NADH <-> (R)-Glycerate + NAD+  (cytosol)
   Genes: WP_066617907.1 or WP_066626205.1 or WP_066628343.1

51. A-galactosidase (melibiose), EC 3.2.1.22
   H2O + Melibiose -> D-Galactose + D-Glucose  (cytosol)

52. Galactokinase, EC 2.7.1.6
   ATP + D-Galactose <-> ADP + Alpha-D-Galactose 1-phosphate + H+  (cytosol)
   Genes: WP_066626111.1

53. UDPglucose--hexose-1-phosphate uridylyltransferase, EC 2.7.7.12
   Alpha-D-Galactose 1-phosphate + UDPglucose <-> D-Glucose 1-phosphate + UDPgalactose  (cytosol)

54. Maltodextrin phosphorylase (maltopentaose), EC 2.4.1.1
   Maltopentaose + Phosphate <-> D-Glucose 1-phosphate + Maltotetraose  (cytosol)

55. Maltodextrin phosphorylase (maltohexaose), EC 2.4.1.1
   Maltohexaose + Phosphate <-> D-Glucose 1-phosphate + Maltopentaose  (cytosol)

56. Maltodextrin phosphorylase (maltoheptaose), EC 2.4.1.1
   Maltoheptaose + Phosphate <-> D-Glucose 1-phosphate + Maltohexaose  (cytosol)

57. Amylomaltase (maltohexaose), EC 2.4.1.25
   Maltose + Maltohexaose -> D-Glucose + Maltoheptaose  (cytosol)
   Genes: WP_066621985.1

58. Amylomaltase (maltopentaose), EC 2.4.1.25
   Maltose + Maltopentaose -> D-Glucose + Maltohexaose  (cytosol)
   Genes: WP_066621985.1

59. Amylomaltase (maltotetraose), EC 2.4.1.25
   Maltose + Maltotetraose -> D-Glucose + Maltopentaose  (cytosol)
   Genes: WP_066621985.1

60. Maltodextrin glucosidase (maltotetraose)
   H2O + Maltotetraose -> D-Glucose + Maltotriose  (cytosol)

61. Amylomaltase (maltotriose), EC 2.4.1.25
   Maltose + Maltotriose -> D-Glucose + Maltotetraose  (cytosol)
   Genes: WP_066621985.1

62. UDPglucose 4-epimerase, EC 5.1.3.2
   UDPglucose <-> UDPgalactose  (cytosol)
   Genes: WP_066619069.1 or WP_066619072.1 or WP_066626499.1 or WP_066628022.1

63. Glucarate dehydratase, EC 4.2.1.40
   D-Glucarate -> 5-Dehydro-4-deoxy-D-glucarate + H2O  (cytosol)
   Genes: WP_066617877.1

64. Galactitol-1-phosphate dehydrogenase, EC 1.1.1.251, 1.1.1.
   Galactitol 1-phosphate + NAD+ <-> H+ + NADH + D-Tagatose 6-phosphate  (cytosol)

65. Phosphofructokinase, EC 2.7.1.56
   ATP + D-Tagatose 6-phosphate -> ADP + H+ + D-Tagatose 1,6-biphosphate  (cytosol)
   Genes: WP_066616976.1 or WP_066629195.1

66. Glucuronate isomerase (D-glucuronate), EC 5.3.1.12
   D-Glucuronate <-> D-Fructuronate  (cytosol)
   Genes: WP_066628296.1

67. Mannonate oxidoreductase, EC 1.1.1.57
   D-Mannonate + NAD+ <-> D-Fructuronate + H+ + NADH  (cytosol)
   Genes: WP_066621089.1

68. Glucuronate isomerase (D-galacturonate), EC 5.3.1.12
   D-Galacturonate <-> D-Tagaturonate  (cytosol)
   Genes: WP_066628296.1

69. Tagaturonate reductase, EC 1.1.1.58
   D-Altronate + NAD+ <-> H+ + NADH + D-Tagaturonate  (cytosol)
   Genes: WP_066628303.1

70. Hydroxypyruvate reductase (NADH), EC 1.1.1.81
   H+ + Hydroxypyruvate + NADH -> (R)-Glycerate + NAD+  (cytosol)
   Genes: WP_066617894.1 or WP_066626595.1 or WP_066626768.1

71. Hydroxypyruvate reductase (NADPH), EC 1.1.1.81
   H+ + Hydroxypyruvate + NADPH -> (R)-Glycerate + NADP+  (cytosol)
   Genes: WP_066617894.1

72. Acetyl-CoA:hexanoate-CoA transferase, EC 2.8.3.8
   Acetyl-CoA + Hexanoate (n-C6:0) -> Acetate + Hexanoyl-CoA (n-C6:0CoA)  (cytosol)
   Genes: WP_066629692.1 and WP_066629695.1

73. Ketoinositol reductase
   Myo-Inositol + NADP+ <-> H+ + NADPH + 2-Inosose  (cytosol)
   Genes: WP_066617514.1 or WP_066630976.1

74. Lactaldehyde dehydrogenase, EC 1.2.1.22
   H2O + L-Lactaldehyde + NAD+ -> 2 H+ + L-Lactate + NADH  (cytosol)
   Genes: WP_066627691.1

75. Lacaldehyde reductase (S-propane-1,2-diol forming), EC 1.1.1.77
   H+ + L-Lactaldehyde + NADH <-> (S)-Propane-1,2-diol + NAD+  (cytosol)
   Genes: WP_066623164.1

76. Propanediol dehydratase, EC 4.2.1.28
   (S)-Propane-1,2-diol -> H2O + Propanal  (cytosol)
   Genes: WP_066625248.1 and WP_066625254.1 and WP_066626239.1

77. D-mannonate hydrolyase, EC 4.2.1.8
   D-Mannonate -> 2-Dehydro-3-deoxy-D-gluconate + H2O  (cytosol)
   Genes: WP_066621086.1

78. 2-Oxobutanoate formate lyase, EC 2.3.1.54
   2-Oxobutanoate + CoA -> Formate + Propanoyl-CoA  (cytosol)
   Genes: (WP_066621304.1 and WP_066621306.1) or (WP_066625841.1 and WP_066625847.1) or (WP_066626181.1 and WP_066626186.1)

79. 2-methylcitrate synthase, EC 2.3.3.5
   H2O + Oxaloacetate + Propanoyl-CoA -> 2-Methylcitrate + CoA + H+  (cytosol)
   Genes: WP_066626806.1

80. Pyruvate synthase
   2-Oxobutanoate + CoA + Ferredoxin (oxidized form 4:2) <-> CO2 + H+ + Propanoyl-CoA + Ferredoxin (reduced form 4:2)  (cytosol)
   Genes: WP_066628221.1 and WP_066628224.1 and WP_066628234.1 and WP_066628236.1

81. 4-methyl-2-oxopentaoate dehydrogenase (ferredoxin)
   4-Methyl-2-oxopentanoate + CoA + Ferredoxin (oxidized form 4:2) <-> CO2 + H+ + Isovaleryl-CoA + Ferredoxin (reduced form 4:2)  (cytosol)
   Genes: WP_066628221.1 and WP_066628224.1 and WP_066628234.1 and WP_066628236.1

82. 3-methyl-2-oxobutanoate dehydrogenase (ferredoxin)
   3-Methyl-2-oxobutanoate + CoA + Ferredoxin (oxidized form 4:2) <-> CO2 + H+ + Isobutyryl-CoA + Ferredoxin (reduced form 4:2)  (cytosol)
   Genes: WP_066628221.1 and WP_066628224.1 and WP_066628234.1 and WP_066628236.1

83. 3-methyl-2-oxopentanoate dehydrogenase (ferredoxin)
   (S)-3-Methyl-2-oxopentanoate + CoA + Ferredoxin (oxidized form 4:2) <-> CO2 + H+ + 2-Methylbutanoyl-CoA + Ferredoxin (reduced form 4:2)  (cytosol)
   Genes: WP_066628221.1 and WP_066628224.1 and WP_066628234.1 and WP_066628236.1

84. Phosphate acetyltransferase, EC 2.3.1.8
   Phosphate + Propanoyl-CoA -> CoA + Propanoyl phosphate  (cytosol)
   Genes: WP_066619999.1

85. Propionate kinase, EC 2.7.2.15
   ADP + Propanoyl phosphate <-> ATP + Propionate (n-C3:0)  (cytosol)
   Genes: WP_066620002.1

86. Acetate-CoA ligase (ADP-forming), EC 6.2.1.13
   ATP + CoA + Propionate (n-C3:0) -> ADP + Phosphate + Propanoyl-CoA  (cytosol)

87. Phenylacetate-CoA ligase, EC 6.2.1.30
   ATP + CoA + Phenylacetic acid -> AMP + Phenylacetyl-CoA + Diphosphate  (cytosol)

88. Phosphoglycolate phosphatase, EC 3.1.3.18
   2-Phosphoglycolate + H2O -> Glycolate + Phosphate  (cytosol)
   Genes: WP_066616455.1 or WP_066621707.1 or WP_066623232.1

89. Phosphomannomutase, EC 5.4.2.8
   D-Mannose 1-phosphate <-> D-Mannose 6-phosphate  (cytosol)
   Genes: WP_066618104.1 or WP_066628165.1

90. Mannose 6-phosphate phosphatase
   H2O + D-Mannose 6-phosphate -> D-Mannose + Phosphate  (cytosol)
   Genes: WP_066631214.1

91. Hexokinase (D-mannose:ATP), EC 2.7.1.7
   ATP + D-Mannose -> ADP + H+ + D-Mannose 6-phosphate  (cytosol)

92. Phosphopentomutase, EC 5.4.2, 5.4.2.2, 5.4.2.7
   Alpha-D-Ribose 1-phosphate <-> Alpha-D-Ribose 5-phosphate  (cytosol)
   Genes: WP_066619451.1

93. Ribose 5-phosphate phosphatase
   H2O + Alpha-D-Ribose 5-phosphate -> Phosphate + D-Ribose  (cytosol)
   Genes: WP_066631214.1

94. Ribokinase, EC 2.7.1.15
   ATP + D-Ribose -> ADP + H+ + Alpha-D-Ribose 5-phosphate  (cytosol)
   Genes: WP_066616403.1

95. Xylose isomerase, EC 5.3.1.5
   D-Xylose <-> D-Xylulose  (cytosol)

96. Xylulokinase, EC 2.7.1.17
   ATP + D-Xylulose -> ADP + H+ + D-Xylulose 5-phosphate  (cytosol)
   Genes: WP_066626381.1 or WP_066627034.1 or WP_073393267.1

97. L-xylulokinase, EC 2.7.1.53
   ATP + L-Xylulose -> ADP + H+ + L-Xylulose 5-phosphate  (cytosol)

98. L-xylulose 5-phosphate 3-epimerase, EC 5.1.3.22
   L-Xylulose 5-phosphate -> L-Ribulose 5-phosphate  (cytosol)
   Genes: WP_066626149.1

Genes: WP_066617894.1, WP_066629692.1, WP_066629695.1, WP_066630920.1, WP_066623676.1, WP_066626565.1, WP_066624729.1, WP_066628305.1, WP_066630921.1, WP_066621985.1, WP_066630578.1, WP_066623365.1, WP_066626131.1, WP_066621913.1, WP_066622080.1, WP_066622711.1, WP_066622723.1, WP_066623188.1, WP_066626306.1, WP_066626585.1, WP_066629463.1, WP_082831815.1, WP_082831877.1, WP_082831972.1, WP_082832068.1, WP_066624459.1, WP_066628336.1, WP_066616403.1, WP_066625004.1, WP_066631214.1, WP_066624475.1, WP_066626014.1, WP_066623208.1, WP_066626078.1, WP_066626084.1, WP_082831999.1, WP_066619918.1, WP_066629892.1, WP_066626111.1, WP_066617877.1, WP_066625215.1, WP_066628980.1, WP_066618900.1, WP_073393382.1, WP_066628296.1, WP_066624482.1, WP_066617863.1, WP_066630051.1, WP_066626595.1, WP_066626768.1, WP_066617514.1, WP_066630976.1, WP_066627691.1, WP_066623164.1, WP_066616802.1, WP_066621562.1, WP_066627754.1, WP_066627849.1, WP_066628100.1, WP_066628165.1, WP_066621089.1, WP_066626806.1, WP_066621086.1, WP_066621304.1, WP_066621306.1, WP_066625841.1, WP_066625847.1, WP_066626181.1, WP_066626186.1, WP_082831775.1, WP_066616976.1, WP_066629195.1, WP_066616455.1, WP_066621707.1, WP_066623232.1, WP_066627655.1, WP_066630158.1, WP_066618104.1, WP_066628221.1, WP_066628224.1, WP_066628234.1, WP_066628236.1, WP_066620002.1, WP_066625248.1, WP_066625254.1, WP_066626239.1, WP_066619451.1, WP_066619999.1, WP_066626157.1, WP_066626149.1, WP_066628303.1, WP_066617907.1, WP_066626205.1, WP_066628343.1, WP_066619069.1, WP_066619072.1, WP_066626499.1, WP_066628022.1, WP_066626381.1, WP_066627034.1, WP_073393267.1